Ectoine biosynthesis in Paenibacillus naphthalenovorans

Class: Amine and polyamine biosynthesis. Proteins placed by automatic annotation (unreviewed entries).

Sub-pathway: L-ectoine from L-aspartate 4-semialdehyde
Step 1 of 3: diaminobutyrate--2-oxoglutarate transaminase (EC 2.6.1.76). Genes: IJ22_24520 (A0A0U2U8Y3), IJ22_35890 (A0A0U2VWT0)
  L-2,4-diaminobutanoate + 2-oxoglutarate = L-aspartate 4-semialdehyde + L-glutamate [RHEA:11160]
Step 2 of 3: diaminobutyrate acetyltransferase (EC 2.3.1.178). Genes: ectA (IJ22_35900, A0A0U2UCG1)
  L-2,4-diaminobutanoate + acetyl-CoA = (2S)-4-acetamido-2-aminobutanoate + CoA + H(+) [RHEA:16901]
Step 3 of 3: ectoine synthase (EC 4.2.1.108). Genes: ectC (IJ22_35880, A0A0U2VTB8)
  (2S)-4-acetamido-2-aminobutanoate = L-ectoine + H2O [RHEA:17281]
